EMBL GEMs Thermodesulfovibrio thiophilus DSM 17215: Oxidative Phosphorylation
Organism: Thermodesulfovibrio thiophilus DSM 17215
6 reactions and 3 genes.
The model file names no subsystems; reactions are grouped by the subsystem or pathway that their identifiers have in BiGG, VMH, KEGG or MetaCyc, so a group may be only a fragment of its pathway.

reaction | equation | compartment | EC | gene rule | PMID
L-Lactate dehydrogenase (ubiquinone) | L-Lactate + Ubiquinone-8 → Pyruvate + Ubiquinol-8 | cytosol | 1.1.2.3 | WP_028845565.1 | -
L-Lactate dehydrogenase (menaquinone) | L-Lactate + Menaquinone 8 → Menaquinol 8 + Pyruvate | cytosol | 1.1.2.3 | WP_028845565.1 | -
NADH dehydrogenase (menaquinone-8 & 0 protons) | H+ + Menaquinone 8 + NADH → Menaquinol 8 + NAD+ | cytosol | - | WP_028845047.1 | -
NADPH Quinone Reductase (Menaquinone-8) | H+ + Menaquinone 8 + NADPH → Menaquinol 8 + NADP+ | cytosol | - | WP_028845047.1 | -
Thioredoxin reductase (NADPH) | H+ + NADPH + Oxidized thioredoxin → NADP+ + Reduced thioredoxin | cytosol | 1.8.1.9 | WP_028844293.1 | -
Thiosulfate Dehydrogenase Demethylmenaquinol 8  periplasm | 2-Demethylmenaquinol 8 [cytosol] + 2 H+ [periplasm] + Thiosulfate [periplasm] → 2-Demethylmenaquinone 8 [cytosol] + 2 H+ [cytosol] + Hydrogen sulfide [periplasm] + Sulfite [periplasm] | several | - | - | -